One subsystem of EMBL GEMs Desulfatiglans anilini DSM 4660, a genome-scale metabolic model of Desulfatiglans anilini DSM 4660: 12 reactions and 26 genes.
The model file names no subsystems; reactions are grouped by the subsystem or pathway that their identifiers have in BiGG, VMH, KEGG or MetaCyc, so a group may be only a fragment of its pathway.

1. Quinon:iron(III) oxidoreductase
   2 Fe3+ [extracellular space] + Ubiquinol [cytosol] => 2 Fe2+ [extracellular space] + 2 H+ [extracellular space] + Ubiquinone [cytosol]

2. Flavodoxin : nadp reductase
   2 Flavodoxin reduced + H+ + NADH + 2 NADP+ <=> 2 Flavodoxin semi oxidized + NAD+ + 2 NADPH  (cytosol)
   Genes: WP_028320274.1 and WP_028321935.1

3. NADH dehydrogenase
   3 H+ [cytosol] + NADH [cytosol] + Ubiquinone [cytosol] => NAD+ [cytosol] + 2 H+ [extracellular space] + Ubiquinol [cytosol]
   Genes: WP_028320200.1 or WP_028320202.1 or WP_028321360.1

4. Cytochrome-c oxidase (2 protons translocated) periplasm, EC 1.9.3.1
   4 H+ [cytosol] + 0.5 O2 [cytosol] + 2 Ferrocytochrome C [cytosol] => H2O [cytosol] + 2 H+ [periplasm] + 2 Ferricytochrome c [cytosol]

5. Menaquinone cytochrome oxidoreductase (periplasmic) 3 proton translocated / 2e-
   H+ [cytosol] + Menaquinol 8 [cytosol] + 2 Ferricytochrome c [cytosol] => Menaquinone 8 [cytosol] + 3 H+ [periplasm] + 2 Ferrocytochrome C [cytosol]
   Genes: WP_028320527.1 and WP_051184493.1 and WP_084516897.1

6. Menaquinone:FAD oxidoreductase
   FADH2 + Menaquinone 8 => FAD + Menaquinol 8  (cytosol)
   Genes: (WP_028319803.1 and WP_028319804.1 and WP_028319805.1) or (WP_028319926.1 and WP_028319927.1 and WP_084517308.1) or (WP_028319927.1 and WP_051184583.1 and WP_051185207.1)

7. Ferredoxin : nadp reductase
   H+ + NADH + 2 NADP+ + Ferredoxin (reduced form 4:2) => NAD+ + 2 NADPH + Ferredoxin (oxidized form 4:2)  (cytosol)
   Genes: WP_028320274.1 and WP_028321935.1

8. Ferredoxin NADPH linked hydrogenase
   2 H2 + NADP+ + Ferredoxin (oxidized form 4:2) <=> 3 H+ + NADPH + Ferredoxin (reduced form 4:2)  (cytosol)
   Genes: WP_028320009.1 and WP_028321359.1 and WP_028322506.1 and WP_028322850.1 and WP_084517405.1

9. Ferredoxin NADH linked hydrogenase
   3 H+ + NADH + Ferredoxin (reduced form 4:2) => 2 H2 + NAD+ + Ferredoxin (oxidized form 4:2)  (cytosol)
   Genes: (WP_028320271.1 and WP_028320272.1 and WP_028321360.1) or (WP_028320009.1 and WP_028321359.1 and WP_028322506.1 and WP_028322850.1 and WP_084517405.1)

10. NAD:FAD oxidoreductase
   FADH2 + 2 NAD+ + Ferredoxin (reduced form 4:2) <=> FAD + 2 NADH + Ferredoxin (oxidized form 4:2)  (cytosol)
   Genes: (WP_028319804.1 and WP_028319805.1) or (WP_028319926.1 and WP_028319927.1) or (WP_028319927.1 and WP_051184583.1)

11. Rubredoxin oxidoreductase
   NADH + 2 Rubredoxin oxidized => H+ + NAD+ + 2 Rubredoxin reduced  (cytosol)
   Genes: WP_084517026.1 and WP_084517471.1

12. Rubredoxin oxygen reductase
   4 H+ + O2 + 4 Rubredoxin reduced => 2 H2O + 4 Rubredoxin oxidized  (cytosol)
   Genes: WP_028321501.1 and WP_084517026.1

Genes: WP_028320527.1, WP_051184493.1, WP_084516897.1, WP_028319803.1, WP_028319804.1, WP_028319805.1, WP_028319926.1, WP_028319927.1, WP_084517308.1, WP_051184583.1, WP_051185207.1, WP_028320274.1, WP_028321935.1, WP_028320271.1, WP_028320272.1, WP_028321360.1, WP_028320009.1, WP_028321359.1, WP_028322506.1, WP_028322850.1, WP_084517405.1, WP_028320200.1, WP_028320202.1, WP_084517026.1, WP_084517471.1, WP_028321501.1

Subsystem: Energy Metabolism